# Glycine, serine and threonine metabolism - Glaciecola sp. 4H-3-7+YE-5
KEGG pathway gag00260
Organism: Glaciecola sp. 4H-3-7+YE-5 (Prokaryotes > Bacteria > other Gammaproteobacteria > Glaciecola)
The steps and any description are KEGG's general ones. This genome's genes are matched to them by orthology.
Class: Metabolism > Amino acid metabolism

Serine is derived from 3-phospho-D-glycerate, an intermediate of glycolysis, and glycine is derived from serine. Threonine is an essential amino acid, which animals cannot synthesize. In bacteria and plants, threonine is derived from aspartate.

Threonine biosynthesis, aspartate => homoserine => threonine (module M00018, complete in this genome)
Step 1: L-Aspartate => 4-Phospho-L-aspartate. ATP + L-Aspartate <=> ADP + 4-Phospho-L-aspartate (R00480, EC 2.7.2.4). Catalysed by aspartate kinase: Glaag_0928; bifunctional aspartokinase / homoserine dehydrogenase 1: Glaag_3562.
Step 2: 4-Phospho-L-aspartate => L-Aspartate 4-semialdehyde. L-Aspartate 4-semialdehyde + Orthophosphate + NADP+ <=> 4-Phospho-L-aspartate + NADPH + H+ (R02291, EC 1.2.1.11). Catalysed by aspartate-semialdehyde dehydrogenase: Glaag_0987.
Step 3: L-Aspartate 4-semialdehyde <=> L-Homoserine. L-Homoserine + NAD+ <=> L-Aspartate 4-semialdehyde + NADH + H+ (R01773, EC 1.1.1.3). Catalysed by bifunctional aspartokinase / homoserine dehydrogenase 1: Glaag_3562. Alternatively: L-Homoserine + NADP+ <=> L-Aspartate 4-semialdehyde + NADPH + H+ (R01775, EC 1.1.1.3). Catalysed by bifunctional aspartokinase / homoserine dehydrogenase 1: Glaag_3562.
Step 4: L-Homoserine => O-Phospho-L-homoserine. ATP + L-Homoserine <=> ADP + O-Phospho-L-homoserine (R01771, EC 2.7.1.39). Catalysed by homoserine kinase: Glaag_3561.
Step 5: O-Phospho-L-homoserine => L-Threonine. O-Phospho-L-homoserine + H2O <=> L-Threonine + Orthophosphate (R01466, EC 4.2.3.1). Catalysed by threonine synthase: Glaag_3560.

Serine biosynthesis, glycerate-3P => serine (module M00020, complete in this genome)
Step 1: 3-Phospho-D-glycerate <=> 3-Phosphonooxypyruvate. 3-Phospho-D-glycerate + NAD+ <=> 3-Phosphonooxypyruvate + NADH + H+ (R01513, EC 1.1.1.95). Catalysed by D-3-phosphoglycerate dehydrogenase / 2-oxoglutarate reductase: Glaag_3244.
Step 2: 3-Phosphonooxypyruvate <=> O-Phospho-L-serine. O-Phospho-L-serine + 2-Oxoglutarate <=> 3-Phosphonooxypyruvate + L-Glutamate (R04173, EC 2.6.1.52). Catalysed by phosphoserine aminotransferase: Glaag_2520.
Step 3: O-Phospho-L-serine => L-Serine. O-Phospho-L-serine + H2O <=> L-Serine + Orthophosphate (R00582, EC 3.1.3.3). Catalysed by phosphoserine phosphatase: Glaag_3124.

Betaine biosynthesis, choline => betaine (module M00555, complete in this genome)
Step 1: Choline => Betaine aldehyde. Choline + Acceptor <=> Betaine aldehyde + Reduced acceptor (R01025, EC 1.1.99.1). Catalysed by choline dehydrogenase: Glaag_1674.
Step 2: Betaine aldehyde => Betaine. Betaine aldehyde + NAD+ + H2O <=> Betaine + NADH + 2 H+ (R02565, EC 1.2.1.8). Catalysed by betaine-aldehyde dehydrogenase: Glaag_1673. Alternatively: Betaine aldehyde + NADP+ + H2O <=> Betaine + NADPH + 2 H+ (R02566, EC 1.2.1.8). Catalysed by betaine-aldehyde dehydrogenase: Glaag_1673.

Glycine cleavage system (module M00621, complete in this genome)
Step 1: Glycine + Lipoylprotein <=> [Protein]-S8-aminomethyldihydrolipoyllysine + CO2 (R03425, EC 1.4.4.2). Catalysed by glycine cleavage system P protein (glycine dehydrogenase): Glaag_3585.
Step 2: [Protein]-S8-aminomethyldihydrolipoyllysine + Tetrahydrofolate <=> Dihydrolipoylprotein + 5,10-Methylenetetrahydrofolate + Ammonia (R04125, EC 2.1.2.10). Catalysed by glycine cleavage system T protein (aminomethyltransferase): Glaag_3587.
Step 3: Dihydrolipoylprotein => Lipoylprotein. Dihydrolipoylprotein + NAD+ <=> Lipoylprotein + NADH + H+ (R03815, EC 1.8.1.4). Catalysed by dihydrolipoyl dehydrogenase: Glaag_0998.
Step 4: From the substrate of step 2: Glycine + Tetrahydrofolate => Ammonia + 5,10-Methylenetetrahydrofolate. Glycine + Tetrahydrofolate + NAD+ <=> 5,10-Methylenetetrahydrofolate + Ammonia + CO2 + NADH + H+ (R01221, EC 1.4.1.27). Catalysed by glycine cleavage system P protein (glycine dehydrogenase): Glaag_3585; dihydrolipoyl dehydrogenase: Glaag_0998; glycine cleavage system T protein (aminomethyltransferase): Glaag_3587; glycine cleavage system H protein: Glaag_3586.

Further reactions
* Glycine <=> L-Serine. 5,10-Methylenetetrahydrofolate + Glycine + H2O <=> Tetrahydrofolate + L-Serine (R00945, EC 2.1.2.1). Catalysed by glycine hydroxymethyltransferase: Glaag_3099.
* L-Serine => Pyruvate. L-Serine <=> Pyruvate + Ammonia (R00220, EC 4.3.1.17, 4.3.1.19). Catalysed by L-serine dehydratase: Glaag_2707; threonine dehydratase: Glaag_0325, Glaag_4208.
* Glycine => Glyoxylate. Glycine + H2O + Oxygen <=> Glyoxylate + Ammonia + Hydrogen peroxide (R00366, EC 1.4.3.3). Catalysed by D-amino-acid oxidase: Glaag_3790.
* Glycine <=> L-2-Amino-3-oxobutanoic acid. Acetyl-CoA + Glycine <=> CoA + L-2-Amino-3-oxobutanoic acid (R00371, EC 2.3.1.29). Catalysed by glycine C-acetyltransferase: Glaag_0066.
* Aminoacetone => Methylglyoxal. Aminoacetone + H2O + Oxygen <=> Methylglyoxal + Ammonia + Hydrogen peroxide (R02529, EC 1.4.3.4). Catalysed by monoamine oxidase: Glaag_1584, Glaag_2298, Glaag_2609.
* Glycine <=> Glyoxylate. Glycine + 2-Oxoglutarate <=> Glyoxylate + L-Glutamate (R00372, EC 2.6.1.44). Catalysed by alanine-glyoxylate transaminase / serine-glyoxylate transaminase / serine-pyruvate transaminase: Glaag_0124, Glaag_2225.
* L-Threonine => 2-Oxobutanoate. L-Threonine <=> 2-Oxobutanoate + Ammonia (R00996, EC 4.3.1.19). Catalysed by threonine dehydratase: Glaag_0325, Glaag_4208.
* L-Threonine => L-2-Amino-3-oxobutanoic acid. L-Threonine + NAD+ <=> L-2-Amino-3-oxobutanoic acid + NADH + H+ (R01465, EC 1.1.1.103). Catalysed by threonine 3-dehydrogenase: Glaag_0067.
* L-Serine <=> Hydroxypyruvate. L-Serine + Pyruvate <=> Hydroxypyruvate + L-Alanine (R00585, EC 2.6.1.51). Catalysed by alanine-glyoxylate transaminase / serine-glyoxylate transaminase / serine-pyruvate transaminase: Glaag_0124, Glaag_2225.
* L-Serine <=> Glycine. L-Serine + Glyoxylate <=> Hydroxypyruvate + Glycine (R00588, EC 2.6.1.45). Catalysed by alanine-glyoxylate transaminase / serine-glyoxylate transaminase / serine-pyruvate transaminase: Glaag_0124, Glaag_2225.
* L-Serine <=> D-Serine (R00589, EC 5.1.1.10). Catalysed by amino-acid racemase: Glaag_0005.
* L-Serine => Phosphatidylserine. CDP-diacylglycerol + L-Serine <=> CMP + Phosphatidylserine (R01800, EC 2.7.8.8). Catalysed by CDP-diacylglycerol---serine O-phosphatidyltransferase: Glaag_3060.
* L-Serine => L-Tryptophan. L-Serine + Indoleglycerol phosphate <=> L-Tryptophan + D-Glyceraldehyde 3-phosphate + H2O (R02722, EC 4.2.1.20). Catalysed by tryptophan synthase alpha chain: Glaag_2910; tryptophan synthase beta chain: Glaag_2909.
* D-Glycerate <=> Hydroxypyruvate. D-Glycerate + NAD+ <=> Hydroxypyruvate + NADH + H+ (R01388, EC 1.1.1.81). Catalysed by glyoxylate/hydroxypyruvate reductase: Glaag_2946.
* D-Glycerate <=> Hydroxypyruvate. D-Glycerate + NADP+ <=> Hydroxypyruvate + NADPH + H+ (R01392, EC 1.1.1.79, 1.1.1.81). Catalysed by glyoxylate/hydroxypyruvate reductase: Glaag_2946.
* D-Glycerate => 3-Phospho-D-glycerate. ATP + D-Glycerate <=> ADP + 3-Phospho-D-glycerate (R01514, EC 2.7.1.31). Catalysed by D-glycerate 3-kinase: Glaag_2104.
* D-Glycerate => 2-Phospho-D-glycerate. D-Glycerate + ATP <=> 2-Phospho-D-glycerate + ADP (R08572, EC 2.7.1.165). Catalysed by glycerate 2-kinase: Glaag_0427.
* 2-Phospho-D-glycerate <=> 3-Phospho-D-glycerate (R01518, EC 5.4.2.12). Catalysed by 2,3-bisphosphoglycerate-independent phosphoglycerate mutase: Glaag_3604.

Compounds on the reference map, across all species
CO2; Ammonia; Pyruvate; Glycine; Glyoxylate; L-Aspartate; L-Serine; L-Tryptophan; L-Cysteine; Tetrahydrofolate; 2-Oxobutanoate; Choline; 5,10-Methylenetetrahydrofolate; Hydroxypyruvate; L-Threonine; 3-Phospho-D-glycerate; Sarcosine; D-Glycerate; L-Homoserine; Creatine; 5-Aminolevulinate; L-Aspartate 4-semialdehyde; Methylglyoxal; Betaine aldehyde; Guanidinoacetate; 2-Phospho-D-glycerate; Betaine; D-Serine; 1,3-Diaminopropane; O-Phospho-L-serine; N,N-Dimethylglycine; O-Phospho-L-homoserine; [Protein]-S8-aminomethyldihydrolipoyllysine; Aminoacetone; Lipoylprotein; L-Cystathionine; Phosphatidylserine; Dihydrolipoylprotein; 4-Phospho-L-aspartate; (R)-1-Aminopropan-2-ol; 3-Phosphonooxypyruvate; L-2,4-Diaminobutanoate; L-2-Amino-3-oxobutanoic acid; L-Allothreonine; Ectoine; N(gamma)-Acetyldiaminobutyrate; 5-Hydroxyectoine; N(alpha)-Acetyl-L-2,4-diaminobutyrate; (2S,3S)-2-Acetamido-3-hydroxy-4-aminobutyrate; 4-Amino-L-allothreonine

Modules complete in this genome
* Serine biosynthesis, glycerate-3P => serine (M00020)
* Threonine biosynthesis, aspartate => homoserine => threonine (M00018)
* Betaine biosynthesis, choline => betaine (M00555)
* Glycine cleavage system (M00621)

Related pathways
* Glycolysis / Gluconeogenesis; Citrate cycle (TCA cycle); Purine metabolism; Alanine, aspartate and glutamate metabolism; Cysteine and methionine metabolism; Valine, leucine and isoleucine biosynthesis; Lysine biosynthesis; Arginine and proline metabolism; Cyanoamino acid metabolism; D-Amino acid metabolism; Glycerophospholipid metabolism; Sphingolipid metabolism; Pyruvate metabolism; Glyoxylate and dicarboxylate metabolism; Propanoate metabolism; Methane metabolism; Porphyrin metabolism; Sulfur metabolism
